Organism: Cucumis sativus
Source: CucumberCyc enzyme list, placed on PMN pathways by enzyme name (computationally predicted pathway/genome database)

Reactions in order:
1. lauroyl-CoA + H2O => H+ + laurate + coenzyme A (EC 3.1.2.2)
   no enzyme is linked to this step in the database
2. laurate + NADPH + dioxygen + H+ => 7-hydroxylaurate + NADP+ + H2O (EC 1.14.13.206)
   no enzyme is linked to this step in the database
3. coenzyme A + 7-hydroxylaurate + ATP => 7-hydroxylauroyl-CoA + diphosphate + AMP (EC 6.2.1.3)
   no enzyme is linked to this step in the database
4. 7-hydroxylauroyl-CoA + 3 malonyl-CoA + 2 H+ => 2-(8-hydroxy-2-oxotridecyl)-6-oxopyran-4-olate + 3 CO2 + 4 coenzyme A
   enzyme: tetraketide alpha-pyrone synthase, encoded by Cucsa.018360, Cucsa.197270
5. 2-(8-hydroxy-2-oxotridecyl)-6-oxopyran-4-olate + NADPH + H+ => 2-(2,8-dihydroxytridecyl)-6-oxopyran-4-olate + NADP+ (EC 1.1.1)
   enzyme: tetraketide alpha-pyrone reductase, encoded by Cucsa.120060, Cucsa.283610
6. 7-hydroxylauroyl-CoA + 2 NADPH + 2 H+ => dodecane-1,7-diol + coenzyme A + 2 NADP+ (EC 1.2.1.84)
   no enzyme is linked to this step in the database
   follows step 3
7. stearoyl-CoA + H2O => H+ + stearate + coenzyme A (EC 3.1.2.2)
   no enzyme is linked to this step in the database
8. stearate + dioxygen + a reduced [NADPH-hemoprotein reductase] => 18-hydroxystearate + an oxidized [NADPH-hemoprotein reductase] + H2O (EC 1.14.14.80)
   no enzyme is linked to this step in the database
9. 18-hydroxystearate + coenzyme A + ATP => 18-hydroxystearoyl-CoA + diphosphate + AMP (EC 6.2.1.3)
   no enzyme is linked to this step in the database
10. 18-hydroxystearoyl-CoA + 2 NADPH + 2 H+ => 1,18-octadecane-diol + coenzyme A + 2 NADP+ (EC 1.2.1.84)
   no enzyme is linked to this step in the database
11. oleoyl-CoA + H2O => H+ + oleate + coenzyme A (EC 3.1.2.2)
   no enzyme is linked to this step in the database
12. oleate + dioxygen + a reduced [NADPH-hemoprotein reductase] => 18-hydroxyoleate + an oxidized [NADPH-hemoprotein reductase] + H2O (EC 1.14.14.80)
   no enzyme is linked to this step in the database
13. 18-hydroxyoleate + coenzyme A + ATP => 18-hydroxyoleoyl-CoA + diphosphate + AMP (EC 6.2.1.3)
   no enzyme is linked to this step in the database
14. 18-hydroxyoleoyl-CoA + 2 NADPH + 2 H+ => (9Z)-octadec-9-ene-1,18-diol + coenzyme A + 2 NADP+ (EC 1.2.1.84)
   no enzyme is linked to this step in the database
15. palmitoyl-CoA + H2O => H+ + palmitate + coenzyme A (EC 3.1.2.2)
   enzyme: palmitoyl-CoA thioesterase, encoded by Cucsa.241350, Cucsa.088620, Cucsa.258340, Cucsa.388240
16. palmitate + dioxygen + a reduced [NADPH-hemoprotein reductase] => 16-hydroxypalmitate + an oxidized [NADPH-hemoprotein reductase] + H2O (EC 1.14.14.80)
   no enzyme is linked to this step in the database
17. 16-hydroxypalmitate + coenzyme A + ATP => 16-hydroxypalmitoyl-CoA + diphosphate + AMP (EC 6.2.1.3)
   no enzyme is linked to this step in the database
18. 16-hydroxypalmitoyl-CoA + 2 NADPH + 2 H+ => 1,16-hexadecane-diol + coenzyme A + 2 NADP+ (EC 1.2.1.84)
   no enzyme is linked to this step in the database

Genes (8): Cucsa.018360, Cucsa.197270, Cucsa.120060, Cucsa.283610, Cucsa.241350, Cucsa.088620, Cucsa.258340, Cucsa.388240

The pathway described above is: sporopollenin precursors biosynthesis

Identifier: PWY-6733
Synonyms: sporopollenin monomer biosynthesis
Pathway class: Metabolic Clusters; Plant Cell Structures
Evidence in the reference record: experimental
References: PMID 21193572

Summary (from the reference record of this pathway):
Sporopollenin is a complex polymer that constitutes the outer (exine) layer of spores and pollen wall. The sporopollenin polymer confers on the exine physical strength, chemical inertness and elasticity. The chemical composition of sporopollenin remains poorly characterized due to its extreme resistance to chemical and biological degradations. However limited data indicates the presence of aliphatic polyhydroxy compounds and phenolic hydroxyl groups [PMID 14713155]. Several genes and their encoded enzymes involved in sporopollenin biosynthesis have been identified in the recent years [PMID 21193572, 19700560, 21193570, 17496121, 19218397]. The genetic and biochemical data further suggest that sporopollenin components include hydroxylated fatty acids and their derived tetraketide α-pyrones. The sporopollenin components are presumably coupled with ester and ether linkages. Nonetheless, the exact chemical nature of the sporopollenin polymer and its components still remains to be elucidated. For example, although in vitro enzyme characterization supports the presence of tetraketide α-pyrones but their occurrence in Arabidopsis has not been reported. CYP704B1, CYP703A2, ACOS5, PKSA, PKSB, TKPR1 and TKPR2 are tightly co-expressed.
